Regulon: Sevir.1G255800 targets
Species: Setaria viridis
Database: PlantRegMap
Method: promoter motif matches that lie in conserved elements or pass the FunTFBS conservation filter

Targets with a functional binding site (FunTFBS) (8):
Sevir.1G098800 Sevir.1G353300 Sevir.1G386100 Sevir.2G232700 Sevir.5G044300 Sevir.6G001200 Sevir.6G138500 Sevir.9G367500

Targets with a motif in a conserved element (38):
Sevir.1G014100, Sevir.1G034700, Sevir.1G110400, Sevir.1G110500, Sevir.1G283700, Sevir.1G320700, Sevir.1G379800, Sevir.2G025600, Sevir.2G034500, Sevir.2G298600, Sevir.2G394600, Sevir.3G048200, Sevir.3G056700, Sevir.5G065400, Sevir.5G104200, Sevir.5G145500, Sevir.5G167400, Sevir.5G218000, Sevir.5G350000, Sevir.5G358300, Sevir.6G085100, Sevir.6G217000, Sevir.6G253000, Sevir.7G002400, Sevir.7G015500,
Sevir.7G056900, Sevir.7G200400, Sevir.7G234200, Sevir.7G269500, Sevir.8G118500, Sevir.8G216500, Sevir.8G254900, Sevir.9G066000, Sevir.9G137000, Sevir.9G286900, Sevir.9G301900, Sevir.9G402900, Sevir.9G428100
